Target: Vps13a
Organism: Mus musculus (translated from human by orthology)
Identifier: Q5H8C4
Protein name: Intermembrane lipid transfer protein VPS13A

Regulation collected from pathway and interaction resources:
Binding partners, no direction known: Abl1 [DOMINO, SPIKE; PMID 17474147]; Fyn [DOMINO, SPIKE; PMID 17474147]; Nck1 [DOMINO, SPIKE; PMID 17474147]; Pik3r1 [DOMINO, SPIKE; PMID 17474147]; Vapa [ELM, HINT; PMID 26898182, 30741634, 33961781, 35271311]